# Phosphotransferase system (PTS) - Comamonas thiooxydans
KEGG pathway ctt02060
Organism: Comamonas thiooxydans (Prokaryotes > Bacteria > Betaproteobacteria > Comamonas)
Projected from a reference pathway through KEGG orthologs, so not all of it need apply to this organism.
Class: Environmental Information Processing > Membrane transport

The phosphoenolpyruvate (PEP)-dependent phosphotransferase system (PTS) is a major mechanism used by bacteria for uptake of carbohydrates, particularly hexoses, hexitols, and disaccharides, where the source of energy is from PEP. The PTS consists of two general components, enzyme I (EI) and histidine phosphocarrier protein (HPr), and of membrane-bound sugar specific permeases (enzymes II). Each enzyme II (EII) complex consists of one or two hydrophobic integral membrane domains (domains C and D) and two hydrophilic domains (domains A and B). EII complexes may exist as distinct proteins or as a single multidomain protein. The PTS catalyzes the uptake of carbohydrates and their conversion into their respective phosphoesters during transport. There are four successive phosphoryl transfers in the PTS. Initial autophosphorylation of EI, using PEP as a substrate, is followed by transfer of the phosphoryl group from EI to HPr. EIIA catalyzes the self-phosphoryl transfer from HPr after which the phosphoryl group is transferred to histidine or cysteine residues of EIIB. The sugar is transported through the membrane-bound EIIC and is phosphorylated by the appropriate sugar-specific EIIB.

## Interactions and regulation (reference wiring, genes placed by orthology)
CtCNB1_0324 [ptsI] activates CtCNB1_0323 [ptsH] by phosphorylation.
CtCNB1_0323 [ptsH] activates CtCNB1_0322 [manXa] by phosphorylation.
CtCNB1_0322 [manXa] is linked to D-Mannose 6-phosphate (relation type not given).
D-Mannose is linked to CtCNB1_0322 [manXa] (relation type not given).
Nitrogen is linked to CtCNB1_4649 [ptsN] (relation type not given).

## Genes
CtCNB1_0324: phosphoenolpyruvate-protein phosphotransferase [K08483; EC 2.7.3.9]
CtCNB1_0323: Phosphotransferase system, HPr-related protein [K02784]
CtCNB1_0322: PTS system fructose subfamily IIA component [K02793; EC 2.7.1.191]
CtCNB1_4649: putative PTS IIA-like nitrogen-regulatory [K02806; EC 2.7.1.-]
